Pathway: Folate biosynthesis - Infirmifilum uzonense
KEGG pathway thf00790
Organism: Infirmifilum uzonense (Prokaryotes > Archaea > Thermoproteota > Infirmifilum)
Genes are placed on KEGG's reference pathway by orthology. The organism may not use every step.
Class: Metabolism > Metabolism of cofactors and vitamins

Molybdenum cofactor biosynthesis, GTP => molybdenum cofactor (module M00880, complete in this genome)
1) GTP => (8S)-3',8-Cyclo-7,8-dihydroguanosine 5'-triphosphate. GTP + S-Adenosyl-L-methionine + Reduced acceptor <=> (8S)-3',8-Cyclo-7,8-dihydroguanosine 5'-triphosphate + 5'-Deoxyadenosine + L-Methionine + Acceptor (R09394, EC 4.1.99.22). Catalysed by GTP 3',8-cyclase: MA03_06625.
2) (8S)-3',8-Cyclo-7,8-dihydroguanosine 5'-triphosphate => Precursor Z. (8S)-3',8-Cyclo-7,8-dihydroguanosine 5'-triphosphate + H2O <=> Precursor Z + Diphosphate (R11372, EC 4.6.1.17). Catalysed by cyclic pyranopterin monophosphate synthase: MA03_08425.
3) Precursor Z => Molybdopterin. Precursor Z + 2 Thiocarboxy-[sulfur-carrier protein] <=> Molybdopterin + 2 Sulfur-carrier protein (R09395, EC 2.8.1.12). Catalysed by MoaE-MoaD fusion protein: MA03_08420.
4) Molybdopterin => Adenylated molybdopterin. ATP + Molybdopterin <=> Diphosphate + Adenylated molybdopterin (R09726, EC 2.7.7.75). Catalysed by molybdopterin adenylyltransferase: MA03_08430.
5) Adenylated molybdopterin => Molybdoenzyme molybdenum cofactor. Adenylated molybdopterin + Molybdate <=> Molybdoenzyme molybdenum cofactor + AMP + H2O (R09735, EC 2.10.1.1). Catalysed by molybdopterin molybdotransferase: MA03_04480.

Further reactions
- 4-(beta-D-Ribofuranosyl)aniline 5'-phosphate + 6-Hydroxymethyl-7,8-dihydropterin diphosphate => N-[(7,8-Dihydropterin-6-yl)methyl]-4-(beta-D-ribofuranosyl)aniline 5'-phosphate. 6-Hydroxymethyl-7,8-dihydropterin diphosphate + 4-(beta-D-Ribofuranosyl)aniline 5'-phosphate <=> N-[(7,8-Dihydropterin-6-yl)methyl]-4-(beta-D-ribofuranosyl)aniline 5'-phosphate + Diphosphate (R10339, EC 2.5.1.105). Catalysed by 7,8-dihydropterin-6-yl-methyl-4-(beta-D-ribofuranosyl)aminobenzene 5'-phosphate synthase: MA03_01670, MA03_04910.
- Molybdoenzyme molybdenum cofactor => Guanylyl molybdenum cofactor. Molybdoenzyme molybdenum cofactor + GTP <=> Guanylyl molybdenum cofactor + Diphosphate (R11581, EC 2.7.7.77). Catalysed by molybdenum cofactor guanylyltransferase: MA03_00600.

Modules complete in this genome
- Molybdenum cofactor biosynthesis, GTP => molybdenum cofactor (M00880)
